Thymidylate biosynthesis in Pseudactinotalea HY158

Genome GCF_009660225.1 (Actinomycetota); 4 of 7 orthologous groups present.

- Dcd, dCTP deaminase (COG0717; EC 3.5.4.13): GCE65_RS15360 (WP_153878989.1, 195 aa)
- Dut, dUTP pyrophosphatase (dUTPase) (COG0756; EC 3.6.1.23): GCE65_RS07020 (WP_228760157.1, 165 aa)
- ThyA, Thymidylate synthase (COG0207; EC 2.1.1.45): GCE65_RS12715 (WP_152910288.1, 265 aa)
- Tmk, Thymidylate kinase (COG0125; EC 2.7.4.9): GCE65_RS01830 (WP_153877168.1, 205 aa)
Not found in this genome: NrdD (COG1328), Dut2 (COG4508), ThyX (COG1351)
